development > unspecified;cell > vesicle transport;cell > division;protein > targeting > secretory pathway
Chlamydomonas reinhardtii, MapMan bin assignment (MapMan 3, JGI v5.5)

Parent bin: development > unspecified;cell > vesicle transport;cell > division;protein > targeting
Child terms with annotated genes: development > unspecified;cell > vesicle transport;cell > division;protein > targeting > secretory pathway > unspecified;protein (1)

development > unspecified;cell > vesicle transport;cell > division;protein > targeting > secretory pathway > unspecified;protein (1):
CHLRE_11g467699v5
